Glyoxylate cycle in Jiangella aurantiaca

Class: Carbohydrate metabolism. Proteins placed by automatic annotation (unreviewed entries).

Sub-pathway: (S)-malate from isocitrate
Step 2 of 2: malate synthase (EC 2.3.3.9). Genes: E1262_10170 (A0A4V6PEI2)
  glyoxylate + acetyl-CoA + H2O = (S)-malate + CoA + H(+) [RHEA:18181]
